phosphatidate metabolism, as a signaling molecule

Organism: Brassica oleracea var. capitata
Source: Boleracea_capitataCyc enzyme list, placed on PMN pathways by enzyme name (computationally predicted pathway/genome database)

Identifier: PWY-7039
Synonyms: PA metabolism
Pathway class: Phospholipid Biosynthesis
Evidence in the reference record: computational

Summary (from the reference record of this pathway):
Phosphatidate (PA) is an intermediate in structural lipid biosynthesis (see phospholipid biosynthesis II and triacylglycerol biosynthesis). PA has also emerged as an important second messenger in plants as it was known for animals. In plants, PA is rapidly and transiently generated in response to a number of biotic (pathogens) and abiotic (such as cold and salt stress) stimulates (reviewed in [PMID 16023886]). Using a so-called differential labeling method, it was shown that there are two pathways, the phospholipase C and diacylglycerol kinase pathway (PLC pathway), and the phospholipase D pathway (PLD pathway), that generate PA as a signaling molecule in response to environmental signals (reviewed in [PMID 19394438]). In the PLC pathway, phosphatidylinositol-4,5-bisphosphate, derived from phosphatidylinositol, is converted to diacylglycerol which is rapidly phosphorylated to PA. In the PLD pathway, PA is directly formed from structural lipid phosphatidylcholine. The two pathways are differentially activated in response to different stimulates [PMID 16023886]. Once formed, PA can be further converted to diacylglycerol pyrophosphate (DGPP) by PA kinase (reviewed in [PMID 16469533]). This is a possible mechanism in PA attenuation. Interestingly, mammals do not seem to have PA kinase activity.

Reactions in order:
1. a 1,2-diacyl-sn-glycerol 3-diphosphate + H2O => a phosphatidate + phosphate + H+ (EC 3.6.1.75; RXN-11277)
   enzyme: diacylglycerol pyrophosphate phosphatase, encoded by Bol031547, Bol043966, Bol018893, Bol013895, Bol007953
   follows step 5
2. a 1-phosphatidyl-1D-myo-inositol 4,5-bisphosphate + H2O => a 1,2-diacyl-sn-glycerol + D-myo-inositol (1,4,5)-trisphosphate + H+ (EC 3.1.4.11; 3.1.4.11-RXN)
   enzyme: 1-phosphatidylinositol-4,5-bisphosphate phosphodiesterase, encoded by Bol023035, Bol025387, Bol045439, Bol040355, Bol025963, Bol020465, Bol016871, Bol016872, Bol016873, Bol010377, Bol015527, Bol015529
3. ATP + a 1,2-diacyl-sn-glycerol => H+ + a phosphatidate + ADP (EC 2.7.1.107; DIACYLGLYKIN-RXN)
   enzyme: diacylglycerol kinase, encoded by Bol027785, Bol045888, Bol021772, Bol008838, Bol026021, Bol032443, Bol024562, Bol042375, Bol041540, Bol006025, Bol020992
4. a phosphatidylcholine + H2O => a phosphatidate + choline + H+ (EC 3.1.4.4; PHOSCHOL-RXN)
   enzyme: phosphatidylcholine cholineesterase, encoded by Bol029053, Bol033478, Bol029947, Bol035065, Bol011194, Bol036904, Bol016403, Bol022377, Bol022358, Bol018692, Bol026759, Bol039051, Bol034729, Bol034730
5. a phosphatidate + ATP <=> a 1,2-diacyl-sn-glycerol 3-diphosphate + ADP (EC 2.7.4; RXN-13336)
   no enzyme is linked to this step in the database
   follows step 1, 3

Genes (42): Bol031547, Bol043966, Bol018893, Bol013895, Bol007953, Bol023035, Bol025387, Bol045439, Bol040355, Bol025963, Bol020465, Bol016871, Bol016872, Bol016873, Bol010377, Bol015527, Bol015529, Bol027785, Bol045888, Bol021772, Bol008838, Bol026021, Bol032443, Bol024562, Bol042375, Bol041540, Bol006025, Bol020992, Bol029053, Bol033478, Bol029947, Bol035065, Bol011194, Bol036904, Bol016403, Bol022377, Bol022358, Bol018692, Bol026759, Bol039051, Bol034729, Bol034730
